A KEGG organism pathway
Organism: Gordonia amicalis (Prokaryotes > Bacteria > Actinomycetota > Gordonia)
Derived from the reference map by orthology, which does not show that the pathway is active here.

Reactions
L-Alanine <=> D-Alanine (R00401, EC 5.1.1.1). Catalysed by alanine racemase: alr (IHQ52_11265).
D-Alanine => D-Alanyl-D-alanine. ATP + 2 D-Alanine <=> ADP + Orthophosphate + D-Alanyl-D-alanine (R01150, EC 6.3.2.4). Catalysed by D-alanine-D-alanine ligase: IHQ52_02730.
D-Glutamine => D-Glutamate. D-Glutamine + H2O <=> D-Glutamate + Ammonia (R01579, EC 3.5.1.2). Catalysed by glutaminase: glsA (IHQ52_08480), glsA (IHQ52_12385); phosphoribosylformylglycinamidine synthase subunit PurQ / glutaminase: purQ (IHQ52_06500).
D-Glutamate => UDP-N-acetylmuramoyl-L-alanyl-D-glutamate. ATP + UDP-N-acetylmuramoyl-L-alanine + D-Glutamate <=> ADP + Orthophosphate + UDP-N-acetylmuramoyl-L-alanyl-D-glutamate (R02783, EC 6.3.2.9). Catalysed by UDP-N-acetylmuramoylalanine--D-glutamate ligase: murD (IHQ52_18380).
L-Glutamate <=> D-Glutamate (R00260, EC 5.1.1.3). Catalysed by glutamate racemase: murI (IHQ52_12490).
LL-2,6-Diaminoheptanedioate <=> meso-2,6-Diaminoheptanedioate (R02735, EC 5.1.1.7). Catalysed by diaminopimelate epimerase: dapF (IHQ52_16870).
meso-2,6-Diaminoheptanedioate => L-Lysine. meso-2,6-Diaminoheptanedioate <=> L-Lysine + CO2 (R00451, EC 4.1.1.20). Catalysed by diaminopimelate decarboxylase: lysA (IHQ52_12205).

This pathway is D-Amino acid metabolism - Gordonia amicalis.
KEGG pathway gami00470
Class: Metabolism > Metabolism of other amino acids
